Pathway: Estrogen signaling pathway - Myotis davidii (David's myotis)
KEGG pathway myd04915
Organism: Myotis davidii (David's myotis) (Eukaryotes > Animals > Mammals > Chiroptera)
Derived from the reference map by orthology, which does not show that the pathway is active here.
Class: Organismal Systems > Endocrine system

## Interactions and regulation (reference wiring, genes placed by orthology)
Estradiol-17beta binds ESR1/ESR2.
Estradiol-17beta activates GPER1.
GPER1 activates 102774843 [GNAS]/102775507 [GNAS].
102774843 [GNAS]/102775507 [GNAS] activates SRC and ADCY1 group (ADCY1, ADCY2, ADCY3, ADCY4, ADCY5, ADCY6, ADCY7, ADCY8, ADCY9).
SRC activates MMP2/MMP9.
MMP2/MMP9 activates HBEGF.
HBEGF activates HBEGF.
HBEGF activates EGFR.
EGFR activates SHC1 group (SHC1, SHC2, SHC3, SHC4) and PIK3CA group (PIK3CA, PIK3CB, PIK3CD, PIK3R1, PIK3R3, PIK3R2).
SHC1 group activates GRB2.
GRB2 activates SOS2/SOS1.
SOS2/SOS1 activates HRAS/KRAS/NRAS.
HRAS/KRAS/NRAS activates RAF1.
RAF1 activates MAP2K1/MAP2K2.
MAP2K1/MAP2K2 activates MAPK1/MAPK3.
MAPK1/MAPK3 activates ESR1/ESR2 and CREB1 group (CREB1, ATF2, ATF4, CREB3, CREB3L3, CREB3L1, CREB3L4, CREB3L2, CREB5, ATF6B) by phosphorylation.
ESR1/ESR2 binds FOS group (FOS, JUN, JUNB, SP1, 102753263 [SP1]).
PIK3CA group indirectly activates AKT3/AKT2.
ADCY1 group activates 3',5'-Cyclic AMP.
3',5'-Cyclic AMP activates PRKACA/PRKACB/102759840 [PKA].
PRKACA/PRKACB/102759840 [PKA] inhibits RAF1.
The complex of NCOA1/NCOA2/NCOA3 + ESR1/ESR2 induces expression of BCL2, EBAG9, KRT18 group (KRT18, KRT24, KRT25, KRT26, KRT27, KRT28, KRT12, KRT23, KRT39, KRT40, KRT10, KRT20, KRT31, KRT17, KRT16, KRT37, KRT36, KRT19, KRT15, KRT13, KRT35, KRT32, KRT38, 102764492 [KRT1], 102764687 [KRT1], 102764981 [KRT1], 102765260 [KRT1], 102766019 [KRT1], 102766398 [KRT1]), CTSD, TFF1, PGR and GREB1.
The complex of NCOA1/NCOA2/NCOA3 + ESR1/ESR2 induces expression of TFF1, PGR, TGFA and RARA.
4-Aminobutanoate activates GABBR1/GABBR2.
GABBR1/GABBR2 activates GNAI2 group (GNAI2, GNAI3, GNAI1, GNAO1).
GNAI2 group activates KCNJ3 group (KCNJ3, KCNJ6, KCNJ9, KCNJ5).
OPRM1 activates GNAI2 group.
GNAQ activates PLCB1 group (PLCB1, PLCB4, PLCB3, PLCB2).
PLCB1 group activates Diacylglycerol and D-myo-Inositol 1,4,5-trisphosphate.
D-myo-Inositol 1,4,5-trisphosphate activates ITPR1/ITPR3.
Diacylglycerol activates PRKCD.
PRKCD activates ADCY1 group.
PRKACA/PRKACB/102759840 [PKA] inhibits KCNJ3 group.
PRKACA/PRKACB/102759840 [PKA] activates CREB1 group by phosphorylation.
Calcium cation activates CALM1 group (CALM1, CALML4, CALM2, CALM3, CALML6, CALML3, CALML5, 102764405 [CALM]).
CALM1 group activates NOS3.
NOS3 activates Nitric oxide.
Nitric oxide activates CREB1 group.
Estradiol-17beta activates ESR1/ESR2.
ESR1/ESR2 activates SRC.
SRC activates PIK3CA group and HRAS/KRAS/NRAS.
AKT3/AKT2 activates NOS3.

## Genes
PIK3CA (102758951): phosphatidylinositol-4,5-bisphosphate 3-kinase catalytic subunit alpha [K00922; EC 2.7.1.153]
PIK3CB (102764343): phosphatidylinositol-4,5-bisphosphate 3-kinase catalytic subunit beta [K00922; EC 2.7.1.153]
PIK3CD (102766356): phosphatidylinositol-4,5-bisphosphate 3-kinase catalytic subunit delta [K00922; EC 2.7.1.153]
CTSD (102752567): cathepsin D [K01379; EC 3.4.23.5]
MMP2 (102767174): matrix metallopeptidase 2 [K01398; EC 3.4.24.24]
MMP9 (102765342): matrix metalloproteinase-9 (gelatinase B) [K01403; EC 3.4.24.35]
BCL2 (102769473): BCL2, apoptosis regulator [K02161]
CALM1 (102754756): calmodulin 1 [K02183]
CALML4 (102755062): calmodulin like 4 [K02183]
CALM2 (102756281): calmodulin 2 [K02183]
102764405: calmodulin-like [K02183]
CALM3 (102772033): calmodulin 3 [K02183]
CALML6 (102772521): calmodulin like 6 [K02183]
CALML3 (102772812): calmodulin like 3 [K02183]
CALML5 (102773102): calmodulin like 5 [K02183]
PIK3R1 (102753036): phosphoinositide-3-kinase regulatory subunit 1 [K02649]
PIK3R3 (102760468): phosphoinositide-3-kinase regulatory subunit 3 [K02649]
PIK3R2 (102763670): phosphoinositide-3-kinase regulatory subunit 2 [K02649]
HRAS (102762537): HRas proto-oncogene, GTPase [K02833]
SOS2 (102763262): SOS Ras/Rho guanine nucleotide exchange factor 2 [K03099]
SOS1 (102768105): SOS Ras/Rac guanine nucleotide exchange factor 1 [K03099]
HSPA1L (102764580): heat shock 70 kDa protein 1-like [K03283]
102764862: heat shock 70 kDa protein 1-like [K03283]
102772438: heat shock cognate 71 kDa protein-like [K03283]
HSPA8 (102774775): heat shock protein family A (Hsp70) member 8 [K03283]
HSP90AA1 (102759595): heat shock protein 90 alpha family class A member 1 [K04079]
HSP90AB1 (102773782): heat shock protein 90 alpha family class B member 1 [K04079]
OPRM1 (102768707): opioid receptor mu 1 [K04215]
GPER1 (102764548): G protein-coupled estrogen receptor 1 [K04246]
102759840: cGMP-dependent protein kinase 1 [K04345; EC 2.7.11.11]
PRKACA (102772218): protein kinase cAMP-activated catalytic subunit alpha [K04345; EC 2.7.11.11]
PRKACB (102773780): protein kinase cAMP-activated catalytic subunit beta [K04345; EC 2.7.11.11]
EGFR (102775204): epidermal growth factor receptor [K04361; EC 2.7.10.1]
GRB2 (102754991): growth factor receptor bound protein 2 [K04364]
RAF1 (102772748): Raf-1 proto-oncogene, serine/threonine kinase [K04366; EC 2.7.11.1]
MAP2K1 (102763997): mitogen-activated protein kinase kinase 1 [K04368; EC 2.7.12.2]
MAP2K2 (102757282): mitogen-activated protein kinase kinase 2 [K04369; EC 2.7.12.2]
MAPK1 (102769037): mitogen-activated protein kinase 1 [K04371; EC 2.7.11.24]
MAPK3 (102775211): mitogen-activated protein kinase 3 [K04371; EC 2.7.11.24]
ATF4 (102763654): activating transcription factor 4 [K04374]
FOS (102764239): Fos proto-oncogene, AP-1 transcription factor subunit [K04379]
JUN (102752693): Jun proto-oncogene, AP-1 transcription factor subunit [K04448]
JUNB (107183844): JunB proto-oncogene, AP-1 transcription factor subunit [K04448]
ATF2 (102761389): activating transcription factor 2 [K04450]
AKT3 (102772266): AKT serine/threonine kinase 3 [K04456; EC 2.7.11.1]
AKT2 (102773065): AKT serine/threonine kinase 2 [K04456; EC 2.7.11.1]
GNAO1 (102765603): G protein subunit alpha o1 [K04534]
GABBR1 (102753947): gamma-aminobutyric acid type B receptor subunit 1 [K04615]
GABBR2 (102766042): gamma-aminobutyric acid type B receptor subunit 2 [K04615]
GNAI2 (102754275): G protein subunit alpha i2 [K04630]
GNAI3 (102765504): G protein subunit alpha i3 [K04630]
GNAI1 (102766400): G protein subunit alpha i1 [K04630]
102774843: guanine nucleotide-binding protein G(s) subunit alpha [K04632]
102775507: guanine nucleotide-binding protein G(s) subunit alpha [K04632]
GNAQ (102760847): G protein subunit alpha q [K04634]
SP1 (102752526): Sp1 transcription factor [K04684]
102753263: transcription factor Sp1-like [K04684]
ITPR1 (102755292): inositol 1,4,5-trisphosphate receptor type 1 [K04958]
ITPR3 (102764661): inositol 1,4,5-trisphosphate receptor type 3 [K04960]
KCNJ3 (102764090): potassium voltage-gated channel subfamily J member 3 [K04997]
KCNJ5 (102758324): potassium voltage-gated channel subfamily J member 5 [K04999]
KCNJ6 (102767915): potassium voltage-gated channel subfamily J member 6 [K05000]
KCNJ9 (102760671): potassium voltage-gated channel subfamily J member 9 [K05002]
SRC (102769511): SRC proto-oncogene, non-receptor tyrosine kinase [K05704; EC 2.7.10.2]
PLCB1 (102751685): phospholipase C beta 1 [K05858; EC 3.1.4.11]
PLCB4 (102751959): phospholipase C beta 4 [K05858; EC 3.1.4.11]
PLCB3 (102755123): phospholipase C beta 3 [K05858; EC 3.1.4.11]
PLCB2 (102760520): phospholipase C beta 2 [K05858; EC 3.1.4.11]
CREB1 (102754892): cAMP responsive element binding protein 1 [K05870]
PRKCD (102760591): protein kinase C delta [K06068; EC 2.7.11.13]
SHC1 (102755241): SHC adaptor protein 1 [K06279]
KRT18 (102757773): type I keratin, acidic [K07604]
KRT24 (102758602): type I keratin, acidic [K07604]
KRT25 (102758872): type I keratin, acidic [K07604]
KRT26 (102759145): type I keratin, acidic [K07604]
KRT27 (102759420): type I keratin, acidic [K07604]
KRT28 (102759709): type I keratin, acidic [K07604]
KRT12 (102760003): type I keratin, acidic [K07604]
KRT23 (102760297): type I keratin, acidic [K07604]
KRT39 (102761069): type I keratin, acidic [K07604]
KRT40 (102761357): type I keratin, acidic [K07604]
KRT10 (102761543): type I keratin, acidic [K07604]
KRT20 (102761832): type I keratin, acidic [K07604]
102764492: type I keratin, acidic [K07604]
102764687: type I keratin, acidic [K07604]
KRT31 (102764778): type I keratin, acidic [K07604]
102764981: type I keratin, acidic [K07604]
KRT17 (102765069): type I keratin, acidic [K07604]
102765260: type I keratin, acidic [K07604]
KRT16 (102765349): type I keratin, acidic [K07604]
KRT37 (102765561): type I keratin, acidic [K07604]
KRT36 (102765843): type I keratin, acidic [K07604]
102766019: type I keratin, acidic [K07604]
KRT19 (102766122): type I keratin, acidic [K07604]
KRT15 (102766298): type I keratin, acidic [K07604]
102766398: type I keratin, acidic [K07604]
KRT13 (102766585): type I keratin, acidic [K07604]
KRT35 (102766873): type I keratin, acidic [K07604]
KRT32 (102767356): type I keratin, acidic [K07604]
KRT38 (102767638): type I keratin, acidic [K07604]
KRAS (102762284): KRAS proto-oncogene, GTPase [K07827]
NRAS (102761492): neuroblastoma RAS viral oncogene homolog [K07828]
ADCY1 (102759978): adenylate cyclase 1 [K08041; EC 4.6.1.1]
ADCY2 (102774384): adenylate cyclase 2 [K08042; EC 4.6.1.1]
ADCY3 (102757252): adenylate cyclase 3 [K08043; EC 4.6.1.1]
ADCY4 (102762536): adenylate cyclase 4 [K08044; EC 4.6.1.1]
ADCY5 (102760678): adenylate cyclase 5 [K08045; EC 4.6.1.1]
ADCY6 (102766123): adenylate cyclase 6 [K08046; EC 4.6.1.1]
ADCY7 (102764043): adenylate cyclase 7 [K08047; EC 4.6.1.1]
ADCY8 (102765722): adenylate cyclase 8 [K08048; EC 4.6.1.1]
ADCY9 (102760324): adenylate cyclase 9 [K08049; EC 4.6.1.1]
HBEGF (102751834): heparin binding EGF like growth factor [K08523]
RARA (102755605): retinoic acid receptor alpha [K08527]
ESR1 (102765890): estrogen receptor 1 [K08550]
ESR2 (102755527): estrogen receptor 2 [K08551]
PGR (102755612): progesterone receptor [K08556]
TGFA (102768972): transforming growth factor alpha [K08774]
CREB5 (102769297): cAMP responsive element binding protein 5 [K09047]
CREB3 (102762431): cAMP responsive element binding protein 3 [K09048]
CREB3L3 (102764297): cAMP responsive element binding protein 3 like 3 [K09048]
CREB3L1 (102768092): cAMP responsive element binding protein 3 like 1 [K09048]
CREB3L4 (102772259): cAMP responsive element binding protein 3 like 4 [K09048]
CREB3L2 (102773515): cAMP responsive element binding protein 3 like 2 [K09048]
ATF6B (102767346): activating transcription factor 6 beta [K09049]
NCOA1 (102756974): nuclear receptor coactivator 1 [K09101; EC 2.3.1.48]
HSP90B1 (102751824): heat shock protein 90 beta family member 1 [K09487]
FKBP4 (102769402): FK506-binding protein 4/5 [K09571; EC 5.2.1.8]
FKBP5 (102770262): FK506-binding protein 4/5 [K09571; EC 5.2.1.8]
NCOA2 (102770108): nuclear receptor coactivator 2 [K11255]
NCOA3 (102760868): nuclear receptor coactivator 3 [K11256; EC 2.3.1.48]
NOS3 (102764374): nitric oxide synthase 3 [K13242; EC 1.14.13.39]
SHC2 (102752087): SHC adaptor protein 2 [K17447]
SHC3 (102772432): SHC adaptor protein 3 [K17448]
SHC4 (102762219): SHC adaptor protein 4 [K17449]
EBAG9 (102768673): estrogen receptor-binding fragment-associated gene 9 protein [K22455]
TFF1 (102770223): trefoil factor 1 [K22456]
GREB1 (102769109): growth regulating estrogen receptor binding 1 [K27477]
